Protein biosynthesis > ribosome biogenesis > small ribosomal subunit (SSU) > SSU processome > pre-40S ribosomal subunit nuclear assembly > UtpC module
Manihot esculenta, MapMan bin assignment (MapMan store resource 540)

Identifier: 17.1.3.2.1.4
Parent bin: Protein biosynthesis > ribosome biogenesis > small ribosomal subunit (SSU) > SSU processome > pre-40S ribosomal subunit nuclear assembly
Child terms with annotated genes: Protein biosynthesis > ribosome biogenesis > small ribosomal subunit (SSU) > SSU processome > pre-40S ribosomal subunit nuclear assembly > UtpC module > assembly factor (UTP22) (1); Protein biosynthesis > ribosome biogenesis > small ribosomal subunit (SSU) > SSU processome > pre-40S ribosomal subunit nuclear assembly > UtpC module > assembly factor (RRP7) (1)

Protein biosynthesis > ribosome biogenesis > small ribosomal subunit (SSU) > SSU processome > pre-40S ribosomal subunit nuclear assembly > UtpC module > assembly factor (UTP22) (1):
- LOC110609591 (nucleolar protein 6)

Protein biosynthesis > ribosome biogenesis > small ribosomal subunit (SSU) > SSU processome > pre-40S ribosomal subunit nuclear assembly > UtpC module > assembly factor (RRP7) (1):
LOC110600985
